Organism: Hansschlegelia zhihuaiae. Proteins placed by automatic annotation (unreviewed entries).

Sub-pathway: dUMP from dCTP (dUTP route)
Step 2 of 2: dUTP diphosphatase (EC 3.6.1.23). Genes: dut (EK403_17330, A0A4Q0MBA2)
  dUTP + H2O = dUMP + diphosphate + H(+) [RHEA:10248]

Pathway: dUMP biosynthesis (pyrimidine metabolism) in Hansschlegelia zhihuaiae.
